Benzoate degradation - Methanocella paludicola
KEGG pathway mpd00362
Organism: Methanocella paludicola (Prokaryotes > Archaea > Methanobacteriota > Methanocella)
Projected from a reference pathway through KEGG orthologs, so not all of it need apply to this organism.
Class: Metabolism > Xenobiotics biodegradation and metabolism

[Reactions]
  2-Hydroxymuconate <=> gamma-Oxalocrotonate (R03966, EC 5.3.2.6). Catalysed by 4-oxalocrotonate tautomerase: MCP_1128, MCP_0756.
  Acetoacetyl-CoA => Acetyl-CoA. 2 Acetyl-CoA <=> CoA + Acetoacetyl-CoA (R00238, EC 2.3.1.9). Catalysed by acetyl-CoA C-acetyltransferase: MCP_2748.
